Organism: Arabidopsis thaliana
Source: MapMan bin assignment (MapMan store resource 532)

Genes assigned to this bin (1):
- AT1G16570 (UDP-Glycosyltransferase superfamily protein)

MapMan bin: Protein modification > glycosylation > N-linked glycosylation > dolichol-phosphate-linked oligosaccharide precursor assembly > beta-1,4-mannosyl-transferase (ALG1)
Identifier: 18.1.1.4.3
Parent bin: Protein modification > glycosylation > N-linked glycosylation > dolichol-phosphate-linked oligosaccharide precursor assembly
